Organism: Eubacterium uniforme. Proteins placed by automatic annotation (unreviewed entries).

Sub-pathway: CO(2) and NH(3) from carbamoyl phosphate
Step 1 of 1: carbamate kinase (EC 2.7.2.2). Genes: SAMN02745111_02026 (A0A1T4VZH9)
  hydrogencarbonate + NH4(+) + ATP = carbamoyl phosphate + ADP + H2O + H(+) [RHEA:10152]

Pathway: carbamoyl phosphate degradation (metabolic intermediate metabolism) in Eubacterium uniforme.
